A KEGG organism pathway
Organism: Pollutimonas thiosulfatoxidans (Prokaryotes > Bacteria > Betaproteobacteria > Pollutimonas)
Derived from the reference map by orthology, which does not show that the pathway is active here.
Only part of this genome's gene assignments is listed here.

Reactions
  Chloroacetaldehyde => Chloroacetic acid. Chloroacetaldehyde + NAD+ + H2O <=> Chloroacetic acid + NADH + H+ (R05286, EC 1.2.1.3). Catalysed by aldehyde dehydrogenase (NAD+): CKA81_00975.
  Chloroacetic acid => Glycolate. Chloroacetic acid + H2O <=> Glycolate + Hydrochloric acid (R05287, EC 3.8.1.2). Catalysed by 2-haloacid dehalogenase: CKA81_06020, CKA81_15145.
  trans-3-Chloro-2-propene-1-ol => trans-3-Chloroallyl aldehyde. trans-3-Chloro-2-propene-1-ol + NAD+ <=> trans-3-Chloroallyl aldehyde + NADH + H+ (R05233, EC 1.1.1.1). Catalysed by alcohol dehydrogenase, propanol-preferring: CKA81_01400.
  trans-3-Chloroallyl aldehyde => trans-3-Chloroacrylic acid. trans-3-Chloroallyl aldehyde + H2O <=> trans-3-Chloroacrylic acid + 2 H+ (R05237, EC 1.2.1.3). Catalysed by aldehyde dehydrogenase (NAD+): CKA81_00975.
  cis-3-Chloro-2-propene-1-ol => cis-3-Chloroallyl aldehyde. cis-3-Chloro-2-propene-1-ol + NAD+ <=> cis-3-Chloroallyl aldehyde + NADH + H+ (R05234, EC 1.1.1.1). Catalysed by alcohol dehydrogenase, propanol-preferring: CKA81_01400.
  cis-3-Chloroallyl aldehyde => cis-3-Chloroacrylic acid. cis-3-Chloroallyl aldehyde + H2O <=> cis-3-Chloroacrylic acid + 2 H+ (R05238, EC 1.2.1.3). Catalysed by aldehyde dehydrogenase (NAD+): CKA81_00975.

This pathway is Chloroalkane and chloroalkene degradation - Pollutimonas thiosulfatoxidans.
KEGG pathway pus00625
Class: Metabolism > Xenobiotics biodegradation and metabolism
